MapMan bin: External stimuli response > light > UV-B light > photoreceptor (UVR8)
Species: Marchantia polymorpha
Database: MapMan bin assignment (PLAZA 5.0)
Identifier: 26.1.3.1
Parent bin: External stimuli response > light > UV-B light

Genes assigned to this bin (1):
- Mapoly0023s0125
